EMBL GEMs Streptomyces ghanaensis ATCC 14672: Pentose phosphate pathway
Organism: Streptomyces ghanaensis ATCC 14672
10 reactions and 13 genes.
The model file names no subsystems; reactions are grouped by the subsystem or pathway that their identifiers have in BiGG, VMH, KEGG or MetaCyc, so a group may be only a fragment of its pathway.

1. 2-dehydro-3-deoxy-phosphogluconate aldolase, EC 4.1.2.55
   2-Dehydro-3-deoxy-D-gluconate 6-phosphate → Glyceraldehyde 3-phosphate + Pyruvate  (cytosol)
   Genes: WP_016826503.1

2. Transaldolase, EC 2.2.1.2
   Glyceraldehyde 3-phosphate + Sedoheptulose 7-phosphate ⇌ D-Erythrose 4-phosphate + D-Fructose 6-phosphate  (cytosol)
   Genes: WP_004989594.1

3. Transketolase, EC 2.2.1.1
   D-Erythrose 4-phosphate + D-Xylulose 5-phosphate ⇌ D-Fructose 6-phosphate + Glyceraldehyde 3-phosphate  (cytosol)
   Genes: WP_004981058.1 or WP_004989596.1 or (WP_004980203.1 and WP_004981058.1)

4. Transketolase, EC 2.2.1.1
   Alpha-D-Ribose 5-phosphate + D-Xylulose 5-phosphate ⇌ Glyceraldehyde 3-phosphate + Sedoheptulose 7-phosphate  (cytosol)
   Genes: WP_004981058.1 or WP_004989596.1 or (WP_004980203.1 and WP_004981058.1)

5. Beta-D-Glucose-6-phosphate NADP+ 1-oxoreductase, EC 1.1.1.49
   Nicotinamide adenine dinucleotide phosphate + Beta D glucose 6 phosphate → 6-phospho-D-glucono-1,5-lactone + H+ + Nicotinamide adenine dinucleotide phosphate - reduced  (cytosol)
   Genes: WP_043495658.1

6. Glucose 6-phosphate dehydrogenase, EC 1.1.1.49
   D-Glucose 6-phosphate + Nicotinamide adenine dinucleotide phosphate ⇌ 6-phospho-D-glucono-1,5-lactone + H+ + Nicotinamide adenine dinucleotide phosphate - reduced  (cytosol)
   Genes: WP_004980732.1 or WP_043495658.1

7. 6-phosphogluconolactonase, EC 3.1.1.31
   6-phospho-D-glucono-1,5-lactone + H2O → 6-Phospho-D-gluconate + H+  (cytosol)
   Genes: WP_004989588.1 or WP_016827328.1

8. Phosphogluconate dehydrogenase, EC 1.1.1.44
   6-Phospho-D-gluconate + Nicotinamide adenine dinucleotide phosphate → CO2 + Nicotinamide adenine dinucleotide phosphate - reduced + D-Ribulose 5-phosphate  (cytosol)
   Genes: WP_004985916.1

9. Ribulose 5-phosphate 3-epimerase, EC 5.1.3.1
   D-Ribulose 5-phosphate ⇌ D-Xylulose 5-phosphate  (cytosol)
   Genes: WP_004990708.1

10. Ribose-5-phosphate isomerase, EC 5.3.1.6
   Alpha-D-Ribose 5-phosphate ⇌ D-Ribulose 5-phosphate  (cytosol)
   Genes: WP_004988099.1 or WP_004991118.1

Genes: WP_016826503.1, WP_043495658.1, WP_004980732.1, WP_004985916.1, WP_004989588.1, WP_016827328.1, WP_004990708.1, WP_004988099.1, WP_004991118.1, WP_004989594.1, WP_004981058.1, WP_004989596.1, WP_004980203.1